Protein biosynthesis > mRNA quality control > NGD No-Go Decay > Ribosome-associated Quality Control (RQC) complex
Daucus carota, MapMan bin assignment (PLAZA 5.0)

Identifier: 17.3.3.2
Parent bin: Protein biosynthesis > mRNA quality control > NGD No-Go Decay
Child terms with annotated genes: Protein biosynthesis > mRNA quality control > NGD No-Go Decay > Ribosome-associated Quality Control (RQC) complex > E3 ubiquitin ligase component LTN1 (1); Protein biosynthesis > mRNA quality control > NGD No-Go Decay > Ribosome-associated Quality Control (RQC) complex > component RQC1 (1); Protein biosynthesis > mRNA quality control > NGD No-Go Decay > Ribosome-associated Quality Control (RQC) complex > component RQC2 (2)

Protein biosynthesis > mRNA quality control > NGD No-Go Decay > Ribosome-associated Quality Control (RQC) complex > E3 ubiquitin ligase component LTN1 (1):
DCAR_018643

Protein biosynthesis > mRNA quality control > NGD No-Go Decay > Ribosome-associated Quality Control (RQC) complex > component RQC1 (1):
DCAR_022120

Protein biosynthesis > mRNA quality control > NGD No-Go Decay > Ribosome-associated Quality Control (RQC) complex > component RQC2 (2):
DCAR_002526, DCAR_030442
